7-cyano-7-deazaguanine biosynthesis in Micromonospora endolithica

Class: Purine metabolism. Proteins placed by automatic annotation (unreviewed entries).

Member: 6-carboxytetrahydropterin synthase (EC 4.1.2.50). Genes: D7223_14075 (A0A3A9ZJA3)
  7,8-dihydroneopterin 3'-triphosphate + H2O = 6-carboxy-5,6,7,8-tetrahydropterin + triphosphate + acetaldehyde + 2 H(+) [RHEA:27966]
